UDP-N-acetyl-alpha-D-glucosamine biosynthesis in Bipolaris maydis C5

Class: Nucleotide-sugar biosynthesis. Proteins placed by automatic annotation (unreviewed entries).

Sub-pathway: N-acetyl-alpha-D-glucosamine 1-phosphate from alpha-D-glucosamine 6-phosphate (route I)
Step 1 of 2: glucosamine-phosphate N-acetyltransferase (EC 2.3.1.4). Genes: COCHEDRAFT_1167138 (M2UC85)
  D-glucosamine 6-phosphate + acetyl-CoA = N-acetyl-D-glucosamine 6-phosphate + CoA + H(+) [RHEA:10292]
Step 2 of 2: phosphoacetylglucosamine mutase (EC 5.4.2.3). Genes: COCHEDRAFT_1181141 (M2U6W0)
  N-acetyl-alpha-D-glucosamine 1-phosphate = N-acetyl-D-glucosamine 6-phosphate [RHEA:23804]

Sub-pathway: alpha-D-glucosamine 6-phosphate from D-fructose 6-phosphate
Step 1 of 1: glutamine--fructose-6-phosphate transaminase (isomerizing) (EC 2.6.1.16). Genes: COCHEDRAFT_1176873 (M2UBI6)
  D-fructose 6-phosphate + L-glutamine = D-glucosamine 6-phosphate + L-glutamate [RHEA:13237]

Not placed at a step:
Other members. Genes: COCHEDRAFT_1191692 (M2TBK3)
